UDP-alpha-D-xylose biosynthesis in Acromyrmex charruanus

Class: Nucleotide-sugar biosynthesis. Proteins placed by automatic annotation (unreviewed entries).

Sub-pathway: UDP-alpha-D-xylose from UDP-alpha-D-glucuronate
Step 1 of 1: UDP-glucuronate decarboxylase (EC 4.1.1.35). Genes: Uxs1 (G6Z76_0002114, A0A836K7J6)
  UDP-alpha-D-glucuronate + H(+) = UDP-alpha-D-xylose + CO2 [RHEA:23916]
